L-arginine degradation via ADI pathway in Weissella minor

Class: Amino-acid degradation. Proteins placed by automatic annotation (unreviewed entries).

Sub-pathway: carbamoyl phosphate from L-arginine
Step 1 of 2: arginine deiminase (EC 3.5.3.6). Genes: arcA (IV67_GL000075, A0A0R2JLF5)
  L-arginine + H2O = L-citrulline + NH4(+) [RHEA:19597]
